Organism: Halopseudomonas oceani. Proteins placed by automatic annotation (unreviewed entries).

Member: pyrroloquinoline-quinone synthase (EC 1.3.3.11). Genes: pqqC (C1949_03715, A0A2P4EZ99)
  6-(2-amino-2-carboxyethyl)-7,8-dioxo-1,2,3,4,7,8-hexahydroquinoline-2,4-dicarboxylate + 3 O2 = pyrroloquinoline quinone + 2 H2O2 + 2 H2O + H(+) [RHEA:10692]
Member: PqqA peptide cyclase (EC 1.21.98.4). Genes: pqqE (C1949_03725, A0A2P4EZA2)
  [PQQ precursor protein] + S-adenosyl-L-methionine = E-Y cross-linked-[PQQ precursor protein] + 5'-deoxyadenosine + L-methionine + H(+) [RHEA:56836]
Other members. Genes: pqqD (C1949_03720, A0A2P4EZB2), pqqB (C1949_03710, A0A2P4EZC3), pqqA (C1949_03705, A0A2P4EZJ9)

Pathway: pyrroloquinoline quinone biosynthesis (cofactor biosynthesis) in Halopseudomonas oceani.
